Exchange and demand reactions in Sulfurihydrogenibium azorense Az Fu1
Subsystem of EMBL GEMs Sulfurihydrogenibium azorense Az Fu1, a genome-scale metabolic model of Sulfurihydrogenibium azorense Az Fu1. It holds 86 reactions.

Boundary reactions, extracellular space, both ways: (S)-Propane-1,2-diol; H2O; H+; 2-Phosphoglycolate; L-Leucine; L-alanine-D-glutamate-meso-2,6-diaminoheptanedioate; 4-Hydroxybenzaldehyde; Chloride; L-alanine-D-glutamate-meso-2,6-diaminoheptanedioate-D-alanine; L-Arabinose; Acetaldehyde; Acetate; Phosphate; Ammonium; L-Arginine; N-Acetyl-D-glucosamine(anhydrous)N-Acetylmuramic acid; D Arabinose; Fe3+; L-Lysine; Ornithine; Arsenite; Arsenate; Potassium; L-Proline; Methanol; Butyrate (n-C4:0); Benzoate; Calcium; Citrate; Magnesium; Mn2+; Co2+; Zinc; Formate; CO2; Cu2+; O2; L-Cystathionine; Dimethyl sulfide; Dimethyl sulfoxide; Ethanol; H2; Fe2+; Enterochelin; Fe-enterobactin; D-Fructose; D-Galactose; Galactitol; Reduced glutathione; D-Glucuronate; Glycolate; Glycerol; 4-Amino-4-deoxy-L-arabinose modified core oligosaccharide lipid A (G. metallireducens, variant 2); GMP; Guanine; Hydrogen sulfide; Protoheme; 4-Hydroxyphenylacetate; Hypoxanthine; L-Isoleucine; Myo-Inositol; KDO(2)-lipid IV(A); D-Mannose 1-phosphate; L-Methionine; Molybdate; Nitrous oxide; Nitrite; Nitrate; Nitric oxide; Phenylacetic acid; Propionate (n-C3:0); Putrescine; Pyruvate; Sulfate; L-Valine; Spermidine; D-Sorbitol; Sulfur; Toluene; Xanthosine.

Boundary reactions, cytosol, leaves the system: 2-Octaprenyl-6-hydroxyphenol; P-Cresol; 4-Hydroxy-benzyl alcohol; 5'-deoxyribose; Bis-molybdopterin guanine dinucleotide; Lipoate (protein bound).